Pathway: Valine, leucine and isoleucine biosynthesis - Solilutibacter oculi
KEGG pathway lue00290
Organism: Solilutibacter oculi (Prokaryotes > Bacteria > other Gammaproteobacteria > Solilutibacter)
Projected from a reference pathway through KEGG orthologs, so not all of it need apply to this organism.
Only part of this genome's gene assignments is listed here.
Class: Metabolism > Amino acid metabolism

Reactions
- 3-Methyl-2-oxobutanoic acid => L-Valine. L-Valine + 2-Oxoglutarate <=> 3-Methyl-2-oxobutanoic acid + L-Glutamate (R01214, EC 2.6.1.42). Catalysed by branched-chain amino acid aminotransferase: DCD74_00490.
- (S)-3-Methyl-2-oxopentanoic acid => L-Isoleucine. L-Isoleucine + 2-Oxoglutarate <=> (S)-3-Methyl-2-oxopentanoic acid + L-Glutamate (R02199, EC 2.6.1.42). Catalysed by branched-chain amino acid aminotransferase: DCD74_00490.
- L-Threonine => 2-Oxobutanoate. L-Threonine <=> 2-Oxobutanoate + Ammonia (R00996, EC 4.3.1.19). Catalysed by threonine dehydratase: DCD74_10810.
- 3-Methyl-2-oxobutanoic acid <=> L-Valine. L-Valine + Pyruvate <=> 3-Methyl-2-oxobutanoic acid + L-Alanine (R01215, EC 2.6.1.66). Catalysed by alanine-synthesizing transaminase: DCD74_09100.
- 3-Methyl-2-oxobutanoic acid => L-Valine. L-Valine + H2O + NAD+ <=> 3-Methyl-2-oxobutanoic acid + Ammonia + NADH + H+ (R01434, EC 1.4.1.9). Catalysed by leucine dehydrogenase: DCD74_05110.
- (S)-3-Methyl-2-oxopentanoic acid => L-Isoleucine. L-Isoleucine + NAD+ + H2O <=> (S)-3-Methyl-2-oxopentanoic acid + Ammonia + NADH + H+ (R02196, EC 1.4.1.9). Catalysed by leucine dehydrogenase: DCD74_05110.
- L-Leucine <=> 4-Methyl-2-oxopentanoate. L-Leucine + H2O + NAD+ <=> 4-Methyl-2-oxopentanoate + Ammonia + NADH + H+ (R01088, EC 1.4.1.9). Catalysed by leucine dehydrogenase: DCD74_05110.
- L-Leucine <=> 4-Methyl-2-oxopentanoate. L-Leucine + 2-Oxoglutarate <=> 4-Methyl-2-oxopentanoate + L-Glutamate (R01090, EC 2.6.1.42). Catalysed by branched-chain amino acid aminotransferase: DCD74_00490.
